Organism: Lotus japonicus
Source: MapMan bin assignment (MapMan store resource 543)

Factor (2):
lotjagi1g1v0590000, lotjagi2g1v0405600

Factor (2):
lotjagi5g1v0271600, lotjagi6g1v0138200

Kinase (1):
lotjagi1g1v0187700

MapMan bin: Protein biosynthesis > ribosome biogenesis > small ribosomal subunit (SSU) > SSU processome > pre-40S ribosomal subunit nuclear export
Identifier: 17.1.3.2.2
Parent bin: Protein biosynthesis > ribosome biogenesis > small ribosomal subunit (SSU) > SSU processome
Child terms with annotated genes: Protein biosynthesis > ribosome biogenesis > small ribosomal subunit (SSU) > SSU processome > pre-40S ribosomal subunit nuclear export > export factor (Ltv1) (2); Protein biosynthesis > ribosome biogenesis > small ribosomal subunit (SSU) > SSU processome > pre-40S ribosomal subunit nuclear export > export factor (Dim2) (2); Protein biosynthesis > ribosome biogenesis > small ribosomal subunit (SSU) > SSU processome > pre-40S ribosomal subunit nuclear export > protein kinase (RIO2) (1)
